# Multi-process regulation > calcium-dependent signalling > SnRK2-interacting calcium sensor activities

Organism: Chenopodium quinoa
Source: MapMan bin assignment (PLAZA 5.0)

Multi-process regulation > calcium-dependent signalling > SnRK2-interacting calcium sensor activities > SCS-clade calcium sensor (2):
LOC110739921, AUR62010113

Multi-process regulation > calcium-dependent signalling > SnRK2-interacting calcium sensor activities > SCSsister-clade calcium sensor (2):
AUR62004944, LOC110737095

Multi-process regulation > calcium-dependent signalling > SnRK2-interacting calcium sensor activities > SRC1-clade calcium sensor (4):
AUR62015099, LOC110701935, LOC110684435, LOC110688036

Multi-process regulation > calcium-dependent signalling > SnRK2-interacting calcium sensor activities > SRC2-clade calcium sensor (6):
- AUR62000976
- AUR62000977
- AUR62015099
- LOC110684435 (uncharacterized LOC110684435)
- LOC110688036 (uncharacterized LOC110688036)
- LOC110701935 (uncharacterized LOC110701935)

Identifier: 27.7.3
Parent bin: Multi-process regulation > calcium-dependent signalling
Child terms with annotated genes: Multi-process regulation > calcium-dependent signalling > SnRK2-interacting calcium sensor activities > SCS-clade calcium sensor (2); Multi-process regulation > calcium-dependent signalling > SnRK2-interacting calcium sensor activities > SCSsister-clade calcium sensor (2); Multi-process regulation > calcium-dependent signalling > SnRK2-interacting calcium sensor activities > SRC1-clade calcium sensor (4); Multi-process regulation > calcium-dependent signalling > SnRK2-interacting calcium sensor activities > SRC2-clade calcium sensor (6)
